Pathway: O-Antigen repeat unit biosynthesis - Yersinia canariae
KEGG pathway yca00542
Organism: Yersinia canariae (Prokaryotes > Bacteria > Enterobacteria > Yersinia)
Genes are placed on KEGG's reference pathway by orthology. The organism may not use every step.
Only part of this genome's gene assignments is listed here.
Class: Metabolism > Glycan biosynthesis and metabolism

Genes
wecA (F0T03_00870): UDP-N-acetylglucosamine--undecaprenyl-phosphate N-acetylglucosaminephosphotransferase [K02851; EC 2.7.8.33, 2.7.8.35]
